Organism: Xenopus tropicalis

Receptors in cell-cell communication lists:
1. egfr: listed by ConnectomeDB2025; inferred from the human pair; PMID 31110287
2. fzd1: listed by ConnectomeDB2025; inferred from the human pair; PMID 28733458
3. fzd10: listed by ConnectomeDB2025; inferred from the human pair; PMID 28733458
4. fzd4: listed by ConnectomeDB2025; inferred from the human pair; PMID 28733458
5. fzd5: listed by ConnectomeDB2025; inferred from the human pair; PMID 28733458
6. fzd8: listed by ConnectomeDB2025; inferred from the human pair; PMID 28733458
7. fzd9: listed by ConnectomeDB2025; inferred from the human pair; PMID 31110287
8. lrp5: listed by ConnectomeDB2025; inferred from the human pair; PMID 33545636
9. lrp6: listed by ConnectomeDB2025; inferred from the human pair; PMID 20713706, 33545636
10. musk: listed by ConnectomeDB2025; inferred from the human pair; PMID 22309736

Ligand: wnt9a